guanosine deoxyribonucleotides de novo biosynthesis I

Organism: Linum usitatissimum
Source: FlaxCyc enzyme list, placed on PMN pathways by enzyme name (computationally predicted pathway/genome database)

Identifier: PWY-7226
Pathway class: Guanosine Deoxyribonucleotide De Novo Biosynthesis
Part of: superpathway of purine nucleotides de novo biosynthesis I; superpathway of guanosine nucleotides de novo biosynthesis I
Linked pathways: GDP -> guanosine ribonucleotides de novo biosynthesis
Evidence in the reference record: experimental

Summary (from the reference record of this pathway):
Once the ribonucleoside GDP is formed (see guanosine ribonucleotides de novo biosynthesis), it can be reduced to the deoxy form dGDP by the enzyme ribonucleoside diphosphate reductase. This enzyme can only accept ribonucleoside diphosphates, and are inacative with the mono- or triphosphate forms. dGDP is phosphorylated to the DNA precursor dGTP by the broad-substrate range nucleoside diphosphate kinase. This pathway is universal, and is found in archaea, bacteria, plants, fungi and animals.

Reactions in order:
1. GDP + a reduced thioredoxin => dGDP + an oxidized thioredoxin + H2O (EC 1.17.4.1; GDPREDUCT-RXN)
   enzyme: ribonucleoside-diphosphate reductase, encoded by LUS10004435.G, LUS10020845.G, LUS10033526.G, LUS10018867.G, LUS10032043.G, LUS10035209.G
2. ATP + dGDP => ADP + dGTP (EC 2.7.4.6; DGDPKIN-RXN)
   no enzyme is linked to this step in the database

Genes (6): LUS10004435.G, LUS10020845.G, LUS10033526.G, LUS10018867.G, LUS10032043.G, LUS10035209.G
